Cysteine Metabolism in Solimonas flava DSM 18980
Subsystem of EMBL GEMs Solimonas flava DSM 18980, a genome-scale metabolic model of Solimonas flava DSM 18980. It holds 12 reactions and 19 genes.
The model file names no subsystems; reactions are grouped by the subsystem or pathway that their identifiers have in BiGG, VMH, KEGG or MetaCyc, so a group may be only a fragment of its pathway.

reaction | equation | compartment | EC | gene rule | PMID
Alanyl aminopeptidase (cys-gly) | Cys-Gly + H2O => L-Cysteine + Glycine | cytosol | 3.4.13.18 | WP_028006339.1 or WP_028007976.1 or WP_043112205.1 | -
Cysteine Desulfhydrase | L-Cysteine + H2O => Hydrogen sulfide + Ammonium + Pyruvate | cytosol | 4.4.1.8 | WP_051277797.1 or WP_051277816.1 | -
Cysteine synthase | O-Acetyl-L-serine + Hydrogen sulfide => Acetate + L-Cysteine + H+ | cytosol | 2.5.1.65 | WP_028006825.1 | -
Cysteine desulfurase | L-Cysteine => L-Alanine + Sulfur | cytosol | - | WP_028007976.1 | -
Sulfate adenyltransferase | ATP + GTP + H2O + Sulfate => Adenosine 5'-phosphosulfate + GDP + Phosphate + Diphosphate | cytosol | 2.7.7.4 | WP_028008629.1 | -
Adenylyl-sulfate kinase | Adenosine 5'-phosphosulfate + ATP => ADP + H+ + 3'-Phosphoadenylyl sulfate | cytosol | 2.7.1.25 | WP_020650334.1 or WP_051277836.1 | -
Phosphoadenylyl-sulfate reductase (thioredoxin) | 3'-Phosphoadenylyl sulfate + Reduced thioredoxin => 2 H+ + Adenosine 3',5'-bisphosphate + Sulfite + Oxidized thioredoxin | cytosol | 1.8.4.8 | WP_028006943.1 or WP_028009552.1 or WP_043112963.1 or WP_084615606.1 or (WP_028006943.1 and WP_028009552.1) | -
3',5'-bisphosphate nucleotidase | H2O + Adenosine 3',5'-bisphosphate => AMP + Phosphate | cytosol | 3.1.3.7 | WP_028008991.1 | -
Phosphoadenylyl-sulfate reductase (glutaredoxin) | Glutaredoxin (reduced) + 3'-Phosphoadenylyl sulfate => Glutaredoxin (oxidized) + 2 H+ + Adenosine 3',5'-bisphosphate + Sulfite | cytosol | 1.8.4.8 | WP_028007716.1 or WP_028008397.1 or WP_028009552.1 or (WP_028007716.1 and WP_028009552.1) or (WP_028008397.1 and WP_028009552.1) | -
Serine O-acetyltransferase | Acetyl-CoA + L-Serine <=> O-Acetyl-L-serine + CoA | cytosol | 2.3.1.30 | WP_028007268.1 or WP_028007979.1 | -
O-acetyl-L-serine sulfhydrylase | O-Acetyl-L-serine + Thiosulfate => Acetate + S-Sulfo-L-cysteine | cytosol | 2.5.1.47 | WP_028006899.1 | -
S-sulfo-L-cysteine sulfite lyase | 2 Reduced glutathione + S-Sulfo-L-cysteine => L-Cysteine + Oxidized glutathione + H+ + Sulfite | cytosol | - | - | -